Organism: Helianthus annuus
Source: SunflowerCyc enzyme list, placed on PMN pathways by enzyme name (computationally predicted pathway/genome database)

Steps:
1. methylsalicylate + H2O => H+ + salicylate + methanol (EC 3.1.1.1)
   enzyme: methylsalicylate esterase, encoded by HanXRQChr12g0361011, HanXRQChr14g0457741, HanXRQChr15g0472331, HanXRQChr15g0473771
2. acibenzolar-S-methyl + H2O => acibenzolar + methanol (EC 3.1.1.1)
   no enzyme is linked to this step in the database

Genes (4): HanXRQChr12g0361011, HanXRQChr14g0457741, HanXRQChr15g0472331, HanXRQChr15g0473771

This is the pathway methylsalicylate degradation

Identifier: PWY18C3-24
Pathway class: Metabolic Clusters; Phenylpropanoid Derivative Degradation
Linked pathways: methylsalicylate -> methylsalicylate biosynthesis
Expected taxonomic range: Magnoliopsida
Expected taxonomic range: Magnoliopsida
References: PMID 2088175, 11459065, 7858199, 17746925, 9489012, 12297650, 18631626, 8758979, 8624439, 17108957, 15337097, 17834449, 12837250, 22785561, 22699612, 19820324, 21535470, 25584724, 27303403, 20687805, 19131332, 17916738, 14673096, 12223676, 15668381, 20621100

Summary (from the reference record of this pathway):
The conversion of methylsalicylate to salicylate is part of the systemic acquired resistance (SAR) in plants. Plant defense is based on the interaction between pathogen and host on the molecular level, often referred to as gene-for-gene interaction [PMID 2088175] which elicits a response such as ion flux changes, increased production of reactive oxygen species (ROS) or the release/production of salicylate, nitric oxide and increased expression of pathogen related (PR) genes [PMID 11459065]. The hydroxybenzoate salicylate has been recognized as a stress hormone that functions as a signal in the SAR pathway in plants [PMID 7858199]. It has been proposed to be involved in the activation of plant defensive actions at both the infection as well as distal, uninfected sites, hence acting systemically. Plants attacked by pathogens often accumulate high amounts of salicylate [PMID 17746925]. Salicylate can be metabolized in plants in various ways and may occur as a methylated [PMID 9489012] (see methylsalicylate biosynthesis) or glucose conjugated compound [PMID 12297650] (compare also with phenylpropanoid volatiles glycoconjugation (tomato)). The expression of pathogen related (PR) genes in tobacco when infected with the tobacco mosaic virus (TMV) is similar to PR gene expressions after treatment with exogenous salicylate [PMID 18631626]. At the same time levels of methylsalicylate rise up in response to pathogen invasion. Aside from pathogen infections systemic acquired resistance (SAR) has been reported to be induced by a number of chemicals such as the above mentioned salicylate but also the synthetic compound acibenzolar-S-methyl [PMID 8758979] and at least for local resistance 2,2,2,2'-tetra-fluoroacetophenone [PMID 20687805, 19131332]. The former is widely used in agriculture because of its low toxicological impact on plants compared to commercially used pesticides [PMID 8624439]. The plant immune system is fine-tuned to attacks of pathogens and may respond directly or indirectly in various ways, for instance in form of a hypersensitive response (HR) [PMID 17108957]. There are still many open questions regarding the SAR immune response in plants but a clearer picture of the process has been obtained over the last years (reviewed in [PMID 7858199]). Although salicylate has been reported to be involved in many developmental processes in plants including thermogenesis [PMID 17834449] and stresses of biotic or abiotic nature the main focus of research was upon its role in plant immune responses and respective signaling pathways. The mechanism through which salicylate operates in the SAR immune response appears to be via methylsalicylate, which functions as a mobile signal in the phloem [PMID 17916738] and is re-converted to salicylate at the target issues by the action of the methylsalicylate esterase. The released salicylate then initiates the SAR response and induces the expression of NPR genes [PMID 15337097]. The latter, particularly NPR1 might be induced via redox changes [PMID 12837250] and has also been shown to interact with other NPR genes [PMID 22785561, 22699612]. However, not all immune responses in plants are upregulated in the same way. Some defense related pathways are responsive to salicylate but independent of NPR1 [PMID 19820324, 21535470]. Consequently, salicylate may not act as an receptor in the traditional sense but through many targets in various developmental processes related to biochemistry, physiology and pathology in plants and animals ([PMID 14673096, 25584724] and summarized in [PMID 27303403]). The purified methylsalicylate esterase from Nicotiana tabacum (SABP2) [PMID 12223676] was studied with respect to local and systemic resistance against the tobacco mosaic virus (TMV) [PMID 14673096]. Biochemical and structural research of the protein revealed the high affinity towards salicylate which allows the regulation of the enzyme at distal, unaffected tissues. The catalytic triad characteristic for the α/β hydrolase superfamily (Ser-81, His-238, and Asp-210) was present in SABP2 with Ser-81 being determined as essential for esterase activity [PMID 15668381]. The SABP2 encoded protein was shown to also catalyze the conversion of acibenzolar-S-methyl to acibenzolar. Interestingly, SABP2 silenced plants treated with acibenzolar-S-methyl (ASM) were unable to induce the expression of pathogenesis related (PR) genes, especially PR-1 whereas the same plants treated with the esterase product, i.e. acibenzolar elicit a SAR response. This indicates that the SABP2 encoded methylsalicylate esterase does not act as receptor in the SAR immune response but rather as a biochemical mediator in the SAR signaling pathway [PMID 20621100]. In contrast to tobacco which has very low concentrations of salicylate in non-induced tissues, potato (Solanum tuberosum) contains naturally rather high amounts of salicylate. Nevertheless, the methylsalicyl esterase (MES1) characterized from potato exhibited not only comparable biochemical properties but also, via its catalyzed reaction to form salicylate from methylsalicylate, elicited corresponding immune responses in this plant. In general, silencing of MES1 in Solanum tuberosum resulted in a different SAR, increased the level of methylsalicylate at induced leaves under concurrent decreased levels of salicylate at distal, untreated tissues and diminished the expression of pathogen-related (PR) genes, e.g. PR-1 [PMID 20687805].
